# Protein modification > phosphorylation > CAMK protein kinase superfamily

Organism: Amborella trichopoda
Source: MapMan bin assignment (PLAZA 5.0)

Protein modification > phosphorylation > CAMK protein kinase superfamily > SNF1-related SnRK1 kinase complex (9):
ATR0307G119, ATR0561G208, ATR0568G042, ATR0680G193, ATR0681G106, ATR0706G230, ATR0827G119, ATR1096G035, ATR1120G113

Protein modification > phosphorylation > CAMK protein kinase superfamily > SNF1-related protein kinase (SnRK2) (4):
- ATR1133G049
- ATR0665G427
- ATR0584G265
- ATR0767G193

Protein modification > phosphorylation > CAMK protein kinase superfamily > SNF1-related protein kinase (SnRK3) (12):
- ATR1098G079
- ATR0800G058
- ATR0796G002
- ATR0012G010
- ATR0739G194
- ATR1096G137
- ATR1120G082
- ATR0579G152
- ATR0681G047
- ATR0012G067
- ATR0580G284
- ATR0681G098

Protein modification > phosphorylation > CAMK protein kinase superfamily > protein kinase (CDPK) (12):
ATR0197G015 ATR0332G066 ATR0564G224 ATR0584G185 ATR0621G004 ATR0661G213 ATR0665G435 ATR0681G294 ATR0697G240 ATR0794G133 ATR0807G211 ATR0810G287

Protein modification > phosphorylation > CAMK protein kinase superfamily > protein kinase (CRK) (3):
ATR1133G001 ATR0307G133 ATR0579G091

Protein modification > phosphorylation > CAMK protein kinase superfamily > protein kinase (PEPRK) (2):
- ATR0022G051
- ATR0757G116

Protein modification > phosphorylation > CAMK protein kinase superfamily > PEP carboxylase kinase (PPCK) (1):
- ATR0048G059

Protein modification > phosphorylation > CAMK protein kinase superfamily > protein kinase (CCaMK) (1):
- ATR0307G069

Protein modification > phosphorylation > CAMK protein kinase superfamily > protein kinase (GRIK) (1):
ATR0115G016

Identifier: 18.4.5
Parent bin: Protein modification > phosphorylation
Child terms with annotated genes: Protein modification > phosphorylation > CAMK protein kinase superfamily > SNF1-related SnRK1 kinase complex (9); Protein modification > phosphorylation > CAMK protein kinase superfamily > SNF1-related protein kinase (SnRK2) (4); Protein modification > phosphorylation > CAMK protein kinase superfamily > SNF1-related protein kinase (SnRK3) (12); Protein modification > phosphorylation > CAMK protein kinase superfamily > protein kinase (CDPK) (12); Protein modification > phosphorylation > CAMK protein kinase superfamily > protein kinase (CRK) (3); Protein modification > phosphorylation > CAMK protein kinase superfamily > protein kinase (PEPRK) (2); Protein modification > phosphorylation > CAMK protein kinase superfamily > PEP carboxylase kinase (PPCK) (1); Protein modification > phosphorylation > CAMK protein kinase superfamily > protein kinase (CCaMK) (1); Protein modification > phosphorylation > CAMK protein kinase superfamily > protein kinase (GRIK) (1)
